Pinene, camphor and geraniol degradation - Kaistella flava (ex Peng et al. 2021)
KEGG pathway kfa00907
Organism: Kaistella flava (ex Peng et al. 2021) (Prokaryotes > Bacteria > Bacteroidota > Kaistella)
The steps and any description are KEGG's general ones. This genome's genes are matched to them by orthology.
Only part of this genome's gene assignments is listed here.
Class: Metabolism > Metabolism of terpenoids and polyketides

Reactions
- 3-Hydroxy-3-(4-methylpent-3-en-1-yl)glutaryl-CoA => 7-Methyl-3-oxo-6-octenoyl-CoA. 3-Hydroxy-3-(4-methylpent-3-en-1-yl)glutaryl-CoA <=> 7-Methyl-3-oxo-6-octenoyl-CoA + Acetate (R08090, EC 4.1.3.4). Catalysed by hydroxymethylglutaryl-CoA lyase: Q73A0000_13265.
- 7-Methyl-3-oxo-6-octenoyl-CoA => 5-Methylhex-4-enoyl-CoA. 7-Methyl-3-oxo-6-octenoyl-CoA + CoA <=> 5-Methylhex-4-enoyl-CoA + Acetyl-CoA (R08091, EC 2.3.1.16). Catalysed by acetyl-CoA acyltransferase: Q73A0000_04615.
- 5-Methyl-3-oxo-4-hexenoyl-CoA => 3-Methylcrotonyl-CoA. 5-Methyl-3-oxo-4-hexenoyl-CoA + CoA <=> 3-Methylcrotonyl-CoA + Acetyl-CoA (R08095, EC 2.3.1.16). Catalysed by acetyl-CoA acyltransferase: Q73A0000_04615.
